Organism: Jiella pelagia HL-NP1, genome GCF_026898155.1 (Alphaproteobacteria); 3 of 4 orthologous groups of one pathway present.

- ProB, Glutamate 5-kinase (COG0263; EC 2.7.2.11): OH818_RS21095 (WP_268880385.1, 401 aa)
- ProC, Pyrroline-5-carboxylate reductase (COG0345; EC 1.5.1.2): OH818_RS04335 (WP_268883609.1, 268 aa)
- OCDMu, Ornithine cyclodeaminase (COG2423; EC 4.3.1.12): OH818_RS07275 (WP_268882390.1, 328 aa), OH818_RS09640 (WP_268882789.1, 388 aa)
Not found in this genome: ProA (COG0014)

Pathway or system: Proline biosynthesis.
